Organism: Petunia axillaris
Source: MapMan bin assignment (PLAZA 5.0)

Genes assigned to this bin (2):
- Peaxi162Scf00527g00039
- Peaxi162Scf00705g00612

MapMan bin: RNA biosynthesis > organelle machinery > RNA polymerase activities > plastid-encoded RNA polymerase (PEP) complex > core components > core component RpoA
Identifier: 15.6.1.2.1.1
Parent bin: RNA biosynthesis > organelle machinery > RNA polymerase activities > plastid-encoded RNA polymerase (PEP) complex > core components
